Pyrroloquinoline quinone biosynthesis in Ancylobacter pratisalsi

Class: Cofactor biosynthesis. Proteins placed by automatic annotation (unreviewed entries).

Member: pyrroloquinoline-quinone synthase (EC 1.3.3.11). Genes: pqqC (G3A50_17730, A0A6P1YTE5)
  6-(2-amino-2-carboxyethyl)-7,8-dioxo-1,2,3,4,7,8-hexahydroquinoline-2,4-dicarboxylate + 3 O2 = pyrroloquinoline quinone + 2 H2O2 + 2 H2O + H(+) [RHEA:10692]
Member: PqqA peptide cyclase (EC 1.21.98.4). Genes: pqqE (G3A50_17740, A0A6P1YQN2)
  [PQQ precursor protein] + S-adenosyl-L-methionine = E-Y cross-linked-[PQQ precursor protein] + 5'-deoxyadenosine + L-methionine + H(+) [RHEA:56836]
Other members. Genes: pqqB (G3A50_17725, A0A6P1YQE5), pqqA (G3A50_17720, A0A6P1YS73), pqqD (G3A50_17735, A0A6P1YUQ2)
